Mitogen-activated protein kinase (Mitogen-activated protein kinase 1, MAPK1, UniProt A2VE60)

Organism: Bos taurus
EC: 2.7.11.24

Function
Serine/threonine kinase which acts as an essential component of the MAP kinase signal transduction pathway. MAPK1/ERK2 and MAPK3/ERK1 are the 2 MAPKs which play an important role in the MAPK/ERK cascade. They participate also in a signaling cascade initiated by activated KIT and KITLG/SCF. Depending on the cellular context, the MAPK/ERK cascade mediates diverse biological functions such as cell growth, adhesion, survival and differentiation through the regulation of transcription, translation, cytoskeletal rearrangements. The MAPK/ERK cascade plays also a role in initiation and regulation of meiosis, mitosis, and postmitotic functions in differentiated cells by phosphorylating a number of transcription factors. About 160 substrates have already been discovered for ERKs. Many of these substrates are localized in the nucleus, and seem to participate in the regulation of transcription upon stimulation. However, other substrates are found in the cytosol as well as in other cellular organelles, and those are responsible for processes such as translation, mitosis and apoptosis. Moreover, the MAPK/ERK cascade is also involved in the regulation of the endosomal dynamics, including lysosome processing and endosome cycling through the perinuclear recycling compartment (PNRC); as well as in the fragmentation of the Golgi apparatus during mitosis. The substrates include transcription factors (such as ATF2, BCL6, ELK1, ERF, FOS, HSF4 or SPZ1), cytoskeletal elements (such as CANX, CTTN, GJA1, MAP2, MAPT, PXN, SORBS3 or STMN1), regulators of apoptosis (such as BAD, BTG2, CASP9, DAPK1, IER3, MCL1 or PPARG), regulators of translation (such as EIF4EBP1) and a variety of other signaling-related molecules (like ARHGEF2, DCC, FRS2 or GRB10). Protein kinases (such as RAF1, RPS6KA1/RSK1, RPS6KA3/RSK2, RPS6KA2/RSK3, RPS6KA6/RSK4, SYK, MKNK1/MNK1, MKNK2/MNK2, RPS6KA5/MSK1, RPS6KA4/MSK2, MAPKAPK3 or MAPKAPK5) and phosphatases (such as DUSP1, DUSP4, DUSP6 or DUSP16) are other substrates which enable the propagation the MAPK/ERK signal to additional cytosolic and nuclear targets, thereby extending the specificity of the cascade. May play a role in the spindle assembly checkpoint (By similarity). Phosphorylates PML and promotes its interaction with PIN1, leading to PML degradation. Phosphorylates CDK2AP2.

Regulation
Dual specificity mitogen-activated protein kinase kinase 1 activates (+) Mitogen-activated protein kinase
Active Dual specificity mitogen-activated protein kinase kinase 1 activates (+) Mitogen-activated protein kinase
Mitogen-activated protein kinase activates (+) Ribosomal protein S6 kinase alpha-1